Beta-alanine metabolism in Paeniclostridium sordellii SSCC35109
Subsystem of AGORA2 Paeniclostridium sordellii SSCC35109, a genome-scale metabolic model of Paeniclostridium sordellii SSCC35109, version 2.01. It holds 3 reactions and 1 gene.
Reactions are grouped by the subsystem they have in other AGORA2 strains.

- 4-Aminobutanal + H2O + NAD+ => 4-Aminobutanoate + 2 H+ + NADH in the cytoplasm. Aminobutyraldehyde Dehydrogenase (EC 1.2.1.-, 1.2.1.19, 1.2.1.3), encoded by Paeniclostridium_sordellii_SSCC35109__.RAST.CDS.492.
- 4-Aminobutanal + H2O + NADP+ <=> 4-Aminobutanoate + 2 H+ + NADPH in the cytoplasm. 4-Aminobutyraldehyde:nad[c]+ oxidoreductase (EC 1.2.1.3), encoded by Paeniclostridium_sordellii_SSCC35109__.RAST.CDS.492.
- beta-Aminopropion aldehyde + H2O + NAD+ => beta-alanine + 2 H+ + NADH in the cytoplasm. Beta-Aminopropion Aldehyde:NAD+ Oxidoreductase, encoded by Paeniclostridium_sordellii_SSCC35109__.RAST.CDS.492.